Organism: Phoenix dactylifera. Proteins placed by automatic annotation (unreviewed entries).

Sub-pathway: AMP from IMP
Step 1 of 2: adenylosuccinate synthase (EC 6.3.4.4). Genes: LOC103715918 (A0A8B7CLU2)
  IMP + L-aspartate + GTP = N(6)-(1,2-dicarboxyethyl)-AMP + GDP + phosphate + 2 H(+) [RHEA:15753]
Step 2 of 2: adenylosuccinate lyase (EC 4.3.2.2). Genes: LOC103701015 (A0A8B7BLR2)
  (2S)-2-[5-amino-1-(5-phospho-beta-D-ribosyl)imidazole-4-carboxamido]succinate = 5-amino-1-(5-phospho-beta-D-ribosyl)imidazole-4-carboxamide + fumarate [RHEA:23920]
  N(6)-(1,2-dicarboxyethyl)-AMP = fumarate + AMP [RHEA:16853]

Pathway: AMP biosynthesis via de novo pathway (purine metabolism) in Phoenix dactylifera.
